Protein glycosylation in Streptomyces angustmyceticus

Class: Protein modification. Proteins placed by automatic annotation (unreviewed entries).

Other members. Genes: San01_47780 (A0A5J4LK35)
